putrescine biosynthesis II

Organism: Saccharum spontaneum
Source: WildsugarcaneCyc enzyme list, placed on PMN pathways by enzyme name (computationally predicted pathway/genome database)

Reactions in order:
1. L-arginine + H+ => agmatine + CO2 (EC 4.1.1.19; ARGDECARBOX-RXN; location: periplasm (sensu Gram-negative Bacteria), cytosol)
   enzyme: arginine decarboxylase, biosynthetic, encoded by SSPON.01G0032700-1A, SSPON.01G0032700-2P, SSPON.01G0032700-1P, SSPON.01G0032700-3D, SSPON.01G0032700-2B, SSPON.08G0016340-1A, SSPON.08G0016340-2B, SSPON.08G0016340-3D
2. H2O + agmatine => ammonium + N-carbamoylputrescine (EC 3.5.3.12; AGMATINE-DEIMINASE-RXN)
   enzyme: agmatine deaminase, encoded by SSPON.05G0009580-1A, SSPON.05G0009580-2B, SSPON.05G0009580-3C, SSPON.05G0009580-4D
3. 2 H+ + N-carbamoylputrescine + H2O => putrescine + CO2 + ammonium (EC 3.5.1.53; N-CARBAMOYLPUTRESCINE-AMIDASE-RXN)
   enzyme: N-carbamoylputrescine amidohydrolase, encoded by SSPON.04G0010820-2C, SSPON.04G0010820-3D, SSPON.04G0010820-1A

Genes (15): SSPON.01G0032700-1A, SSPON.01G0032700-2P, SSPON.01G0032700-1P, SSPON.01G0032700-3D, SSPON.01G0032700-2B, SSPON.08G0016340-1A, SSPON.08G0016340-2B, SSPON.08G0016340-3D, SSPON.05G0009580-1A, SSPON.05G0009580-2B, SSPON.05G0009580-3C, SSPON.05G0009580-4D, SSPON.04G0010820-2C, SSPON.04G0010820-3D, SSPON.04G0010820-1A

Identifier: PWY-43
Pathway class: Putrescine Biosynthesis
Part of: superpathway of polyamine biosynthesis II
Linked pathways: putrescine -> spermidine biosynthesis I
Evidence in the reference record: computational

Summary (from the reference record of this pathway):
General Information: The polyamines (the most common of which are putrescine, spermidine and spermine) are a group of positively charged organic polycations that are involved in many biological processes, including binding to nucleic acids, stabilizing membranes, and stimulating several enzymes. In plants, polyamines have been involved in senescence and morphogenesis [PMID 11537482]. Their specific molecular functions in vivo are however not yet fully understood. putrescine and spermidine are found in all life forms, and spermine is found mostly in eukaryotes. putrescine is formed from L-arginine by arginine decarboxylase (ADC) (this pathway or, putatively, via putrescine biosynthesis I). [Note: putrescine can also be formed directly from L-ornithine by ornithine decarboxylase (ODC; EC 4.1.1.7). However, it has been shown in the literature that Arabidopsis thaliana most likely lacks enzymes catalyzing reaction EC 4.1.1.17 [PMID 11576438] (but is present in other plant species).] There are two flavors of the ADC pathway. In both cases L-arginine is first converted to agmatine by a biosynthetic arginine decarboxylase. However, in enterobacteria and mycobacteria agmatine is converted directly to putrescine by the enzyme agmatinase (this pathway), while in higher plants, Pseudomonas spp., Aeromonas spp., and lactic bacteria, agmatine is first hydrolyzed by agmatine deiminase into N-carbamoylputrescine and ammonia, and putrescine is formed by removal of the ureido group from N-carbamoylputrescine by the enzyme N-carbamoylputrescine amidohydrolase (this pathway).
